Glycolysis in Ignatzschineria indica

Class: Carbohydrate degradation. Proteins placed by automatic annotation (unreviewed entries).

Sub-pathway: D-glyceraldehyde 3-phosphate and glycerone phosphate from D-glucose
Step 2 of 4: glucose-6-phosphate isomerase (EC 5.3.1.9). Genes: pgi (DC082_03285, A0A2U2AMX8)
  alpha-D-glucose 6-phosphate = beta-D-fructose 6-phosphate [RHEA:11816]
Step 4 of 4: fructose-bisphosphate aldolase (EC 4.1.2.13). Genes: DC082_04070 (A0A2U2ANC7)
  beta-D-fructose 1,6-bisphosphate = D-glyceraldehyde 3-phosphate + dihydroxyacetone phosphate [RHEA:14729]

Sub-pathway: D-glyceraldehyde 3-phosphate from glycerone phosphate
Step 1 of 1: triose-phosphate isomerase (EC 5.3.1.1). Genes: tpiA (DC082_06920, A0A2U2AK25)
  D-glyceraldehyde 3-phosphate = dihydroxyacetone phosphate [RHEA:18585]

Sub-pathway: pyruvate from D-glyceraldehyde 3-phosphate
Step 2 of 5: phosphoglycerate kinase (EC 2.7.2.3). Genes: pgk (DC082_04230, A0A2U2ANF2)
  (2R)-3-phosphoglycerate + ATP = (2R)-3-phospho-glyceroyl phosphate + ADP [RHEA:14801]
Step 3 of 5: phosphoglycerate mutase (2,3-diphosphoglycerate-dependent) (EC 5.4.2.11); phosphoglycerate mutase (2,3-diphosphoglycerate-independent) (EC 5.4.2.12). Genes: gpmI (DC082_07025, A0A2U2AK67)
  (2R)-2-phosphoglycerate = (2R)-3-phosphoglycerate [RHEA:15901]
Step 4 of 5: phosphopyruvate hydratase (EC 4.2.1.11). Genes: eno (DC082_10240, A0A2U2AI45)
  (2R)-2-phosphoglycerate = phosphoenolpyruvate + H2O [RHEA:10164]
Step 5 of 5: pyruvate kinase (EC 2.7.1.40). Genes: pyk (DC082_09625, A0A2U2AIC7)
  pyruvate + ATP = phosphoenolpyruvate + ADP + H(+) [RHEA:18157]

Not placed at a step:
Other members. Genes: DC082_05870 (A0A2U2APA2)
